Vesicle trafficking > post-Golgi trafficking > target membrane fusion > regulation > regulatory ATPase (NSF/SEC18)
Oryza sativa ssp. indica, MapMan bin assignment (PLAZA 5.0)

Identifier: 22.3.5.2.4
Parent bin: Vesicle trafficking > post-Golgi trafficking > target membrane fusion > regulation

Genes assigned to this bin (1):
- OsR498G0511195200.01
